Organism: Mus musculus (translated from human by orthology)
Evidence: text mining, prediction, high-throughput screens or automatic expansion of pathway diagrams; not curated as such by hand

Text-mined or predicted regulation:
1. Transcription factors without a cited paper, each regulates transcription of [this gene product]: Bach1 [ReMap, DoRothEA confidence D]; Batf, Ep300, Spi1 [ENCODE-distal]; Ctcf, Egr1, Esr1, Foxa1, Gata2, Gata3, Mitf, Sox2, Stat1, Tal1 [PAZAR, DoRothEA confidence D]; Fos [HOCOMOCO, PAZAR, DoRothEA confidence C]; Tfap2c [ARACNe-GTEx, PAZAR, DoRothEA confidence D]

Target: Gsdmc4
Identifier: Q3TR54
Protein name: Gasdermin-C4